Organism: Lolium perenne
Source: MapMan bin assignment (PLAZA 5.0)

Genes assigned to this bin (15):
V3.Lp_chr2_0G18400, V3.Lp_chr4_0G29112, V3.Lp_chr6_0G904, V3.Lp_chr6_0G982, V3.Lp_chr6_0G1032, V3.Lp_chr4_0G29168, V3.Lp_chr6_0G908, V3.Lp_chr6_0G1066, V3.Lp_chr5_0G9500, V3.Lp_chr3_0G12158, V3.Lp_chr6_0G1000, V3.Lp_chr6_0G1068, V3.Lp_chr6_0G892, V3.Lp_chr3_0G15584, V3.Lp_chr6_0G894

MapMan bin: Solute transport > carrier-mediated transport > MFS superfamily > nitrate transporter (NRT2)
Identifier: 24.2.2.10
Parent bin: Solute transport > carrier-mediated transport > MFS superfamily
